Pathway: Integrated stress response (ISR) signaling pathway - Salinispora tropica
KEGG pathway stp04156
Organism: Salinispora tropica (Prokaryotes > Bacteria > Actinomycetota > Salinispora)
Projected from a reference pathway through KEGG orthologs, so not all of it need apply to this organism.
Class: Cellular Processes > Cell growth and death

[Genes]
- Strop_0269: chaperonin GroEL [K04077; EC 5.6.1.7]
- Strop_3841: chaperonin GroEL [K04077; EC 5.6.1.7]
